A KEGG organism pathway
Organism: Vespa crabro (European hornet) (Eukaryotes > Animals > Insects > Hymenoptera)
Derived from the reference map by orthology, which does not show that the pathway is active here.

[Reactions]
- Phenylpyruvate <=> L-Phenylalanine. L-Phenylalanine + 2-Oxoglutarate <=> Phenylpyruvate + L-Glutamate (R00694, EC 2.6.1.1, 2.6.1.5). Catalysed by tyrosine aminotransferase: Tat (124428879); aspartate aminotransferase, cytoplasmic: Got1 (124423101); aspartate aminotransferase, mitochondrial: Got2 (124424054).
- 3-(4-Hydroxyphenyl)pyruvate <=> L-Tyrosine. L-Tyrosine + 2-Oxoglutarate <=> 3-(4-Hydroxyphenyl)pyruvate + L-Glutamate (R00734, EC 2.6.1.1, 2.6.1.5). Catalysed by tyrosine aminotransferase: Tat; aspartate aminotransferase, cytoplasmic: Got1; aspartate aminotransferase, mitochondrial: Got2.
- L-Phenylalanine => L-Tyrosine. Tetrahydrobiopterin + L-Phenylalanine + Oxygen <=> Dihydrobiopterin + L-Tyrosine + H2O (R01795, EC 1.14.16.1). Catalysed by phenylalanine-4-hydroxylase: Hn (124422313).

The pathway described above: Phenylalanine, tyrosine and tryptophan biosynthesis - Vespa crabro (European hornet)
KEGG pathway vcrb00400
Class: Metabolism > Amino acid metabolism
